# Cell division > DNA replication > organelle machinery > type-Ia DNA topoisomerase

Organism: Zea mays
Source: MapMan bin assignment (MapMan store resource 537)

Genes assigned to this bin (3):
- LOC103631377 (DNA topoisomerase 1)
- LOC103638270 (DNA topoisomerase 1)
- Zm00001d045747

Identifier: 13.1.6.4
Parent bin: Cell division > DNA replication > organelle machinery
